Organism: Utricularia gibba
Source: MapMan bin assignment (PLAZA 5.0)

VRN/FIS/EMF core subcomplexes (5):
unitig_52.g17434, unitig_578.g16614, unitig_60.g25653, unitig_746.g26649, unitig_899.g14950

Associated protein factors (15):
unitig_0.g2338, unitig_0.g2431, unitig_0.g576, unitig_22.g6706, unitig_32.g11756, unitig_37.g12798, unitig_46.g18838, unitig_52.g17694, unitig_60.g25496, unitig_746.g26866, unitig_748.g7341, unitig_8.g3328, unitig_85.g27208, unitig_90.g27506, unitig_92.g28231

MapMan bin: Chromatin organisation > post-translational histone modification > histone lysine methylation > class-I histone methyltransferase activities > PRC2 histone methylation complex
Identifier: 12.3.3.2.1
Parent bin: Chromatin organisation > post-translational histone modification > histone lysine methylation > class-I histone methyltransferase activities
Child terms with annotated genes: Chromatin organisation > post-translational histone modification > histone lysine methylation > class-I histone methyltransferase activities > PRC2 histone methylation complex > VRN/FIS/EMF core subcomplexes (5); Chromatin organisation > post-translational histone modification > histone lysine methylation > class-I histone methyltransferase activities > PRC2 histone methylation complex > associated protein factors (15)
